Pentose phosphate pathway in Herpetosiphon aurantiacus DSM 785

Class: Carbohydrate degradation. Proteins placed by automatic annotation (unreviewed entries).

Sub-pathway: D-ribulose 5-phosphate from D-glucose 6-phosphate (oxidative stage)
Step 1 of 3: glucose-6-phosphate dehydrogenase (NADP(+)) (EC 1.1.1.49); glucose-6-phosphate dehydrogenase [NAD(P)(+)] (EC 1.1.1.363). Genes: zwf (Haur_3021, A9B4T6)
  D-glucose 6-phosphate + NADP(+) = 6-phospho-D-glucono-1,5-lactone + NADPH + H(+) [RHEA:15841]
Step 2 of 3: 6-phosphogluconolactonase (EC 3.1.1.31). Genes: pgl (Haur_3023, A9B4T8)
  6-phospho-D-glucono-1,5-lactone + H2O = 6-phospho-D-gluconate + H(+) [RHEA:12556]
Step 3 of 3: phosphogluconate dehydrogenase (NADP(+)-dependent, decarboxylating) (EC 1.1.1.44). Genes: Haur_2625 (A9B0F4)
  6-phospho-D-gluconate + NADP(+) = D-ribulose 5-phosphate + CO2 + NADPH [RHEA:10116]
